Generation of precursor metabolites and energy

Organism: Salvia hispanica
Source: Plant Reactome R-SHI-2961031; GO: generation of precursor metabolites and energy (GO:0006091)

Inferred computationally, by protein orthology, from the curated rice pathway; names of forms and residue numbers follow that pathway's proteins.

Part of: Metabolism and regulation
Contains the pathways:
- Mitochondrial pyruvate metabolism
- TCA cycle (plant)

Genes (sub-pathways included) (30): g10877, g10982, g11363, g13886, g14590, g15241, g15380, g16179, g16864, g22003, g22942, g23101, g23817, g24977, g27165, g27168, g30901, g31629, g33801, g36922, g36925, g40445, g40875, g42262, g44175, g47222, g5040, g5815, g6864, g8621